INO80 family mediated chromatin remodeling pathway
Sus scrofa, Rat Genome Database Pathway Ontology annotations

The INO80 (inositol requiring 80) family of remodelers has been initially purified from Saccharomyces cerevisiae. It promotes transcriptional activation and DNA repair.

Identifier: PW:0001408
Parent terms: is a chromatin remodeling pathway
Evidence codes: ISO sequence orthology

Genes annotated directly (33):
- ACTB (actin beta): ISO PMID:21502417
- ACTL6A (actin like 6A): ISO PMID:21502417
- ACTR5 (actin related protein 5): ISO PMID:21502417
- ACTR6 (actin related protein 6): ISO PMID:21502417
- ACTR8 (actin related protein 8): ISO PMID:21502417
- BRD8 (bromodomain containing 8): ISO PMID:21502417
- DMAP1 (DNA methyltransferase 1 associated protein 1): ISO PMID:21502417
- EP400 (E1A binding protein p400): ISO PMID:21502417
- EPC1 (enhancer of polycomb homolog 1): ISO PMID:21502417
- EPC2 (enhancer of polycomb homolog 2): ISO PMID:21502417
- ING3 (inhibitor of growth family member 3): ISO PMID:21502417
- INO80 (INO80 complex ATPase subunit): ISO PMID:21502417
- INO80B (INO80 complex subunit B): ISO PMID:21502417
- INO80C (INO80 complex subunit C): ISO PMID:21502417
- INO80D (INO80 complex subunit D): ISO PMID:21502417
- INO80E (INO80 complex subunit E): ISO PMID:21502417
- KAT5 (lysine acetyltransferase 5): ISO PMID:21502417
- MCRS1 (microspherule protein 1): ISO PMID:21502417
- MEAF6 (MYST/Esa1 associated factor 6): ISO PMID:21502417
- MORF4L1 (mortality factor 4 like 1): ISO PMID:21502417
- MORF4L2 (mortality factor 4 like 2): ISO PMID:21502417
- MRGBP (MRG domain binding protein): ISO PMID:21502417
- NFRKB (nuclear factor related to kappaB binding protein): ISO PMID:21502417
- RUVBL1 (RuvB like AAA ATPase 1): ISO PMID:21502417
- RUVBL2 (RuvB like AAA ATPase 2): ISO PMID:21502417
- SRCAP (Snf2 related CREBBP activator protein): ISO PMID:21502417
- TFPT (TCF3 fusion partner): ISO PMID:21502417
- TRRAP (transformation/transcription domain associated protein): ISO PMID:21502417
- UCHL5 (ubiquitin C-terminal hydrolase L5): ISO PMID:21502417
- VPS72 (vacuolar protein sorting 72 homolog): ISO PMID:21502417
- YEATS4 (YEATS domain containing 4): ISO PMID:21502417
- YY1 (YY1 transcription factor): ISO PMID:21502417
- ZNHIT1 (zinc finger HIT-type containing 1): ISO PMID:21502417
